Ribosome - Roseomonas marmotae
KEGG pathway rmt03010
Organism: Roseomonas marmotae (Prokaryotes > Bacteria > Alphaproteobacteria > Roseomonas)
Derived from the reference map by orthology, which does not show that the pathway is active here.
Only part of this genome's gene assignments is listed here.
Class: Genetic Information Processing > Translation

Genes:
- rrf (IAI58_03560): 5S ribosomal RNA [K01985]
- rplA (IAI58_04720): large subunit ribosomal protein L1 [K02863]
- rplJ (IAI58_04725): large subunit ribosomal protein L10 [K02864]
- rplK (IAI58_04715): large subunit ribosomal protein L11 [K02867]
- rplM (IAI58_13165): large subunit ribosomal protein L13 [K02871]
- rplN (IAI58_04815): large subunit ribosomal protein L14 [K02874]
- rplP (IAI58_04800): large subunit ribosomal protein L16 [K02878]
- rplQ (IAI58_04890): large subunit ribosomal protein L17 [K02879]
- rplR (IAI58_04845): large subunit ribosomal protein L18 [K02881]
- rplS (IAI58_05140): large subunit ribosomal protein L19 [K02884]
- rplB (IAI58_04780): large subunit ribosomal protein L2 [K02886]
- rplT (IAI58_00760): large subunit ribosomal protein L20 [K02887]
- rplU (IAI58_16265): large subunit ribosomal protein L21 [K02888]
- rplV (IAI58_04790): large subunit ribosomal protein L22 [K02890]
- rplX (IAI58_04820): large subunit ribosomal protein L24 [K02895]
- rpmA (IAI58_16270): large subunit ribosomal protein L27 [K02899]
- rpmB (IAI58_07190): large subunit ribosomal protein L28 [K02902]
- rpmC (IAI58_04805): large subunit ribosomal protein L29 [K02904]
- rplC (IAI58_04765): large subunit ribosomal protein L3 [K02906]
- rpmD (IAI58_04855): large subunit ribosomal protein L30 [K02907]
- rpmE (IAI58_13105): large subunit ribosomal protein L31 [K02909]
- rpmF (IAI58_10555): large subunit ribosomal protein L32 [K02911]
- rpmG (IAI58_11710): large subunit ribosomal protein L33 [K02913]
- rpmH (IAI58_11765): large subunit ribosomal protein L34 [K02914]
- rpmI (IAI58_00755): large subunit ribosomal protein L35 [K02916]
- rpmJ (IAI58_16580): large subunit ribosomal protein L36 [K02919]
- rplD (IAI58_04770): large subunit ribosomal protein L4 [K02926]
- rplE (IAI58_04825): large subunit ribosomal protein L5 [K02931]
- rplF (IAI58_04840): large subunit ribosomal protein L6 [K02933]
- rplL (IAI58_04730): large subunit ribosomal protein L7/L12 [K02935]
- rplI (IAI58_06840): large subunit ribosomal protein L9 [K02939]
- rpsA (IAI58_00390): small subunit ribosomal protein S1 [K02945]
- rpsJ (IAI58_04760): small subunit ribosomal protein S10 [K02946]
- rpsK (IAI58_04880): small subunit ribosomal protein S11 [K02948]
- rpsM (IAI58_04875): small subunit ribosomal protein S13 [K02952]
- rpsN (IAI58_04830): small subunit ribosomal protein S14 [K02954]
- rpsO (IAI58_04360): small subunit ribosomal protein S15 [K02956]
- rpsP (IAI58_05125): small subunit ribosomal protein S16 [K02959]
- rpsQ (IAI58_04810): small subunit ribosomal protein S17 [K02961]
- IAI58_06850: 30S ribosomal protein S18 [K02963]
- rpsS (IAI58_04785): small subunit ribosomal protein S19 [K02965]
- rpsB (IAI58_09840): small subunit ribosomal protein S2 [K02967]
- rpsT (IAI58_16885): small subunit ribosomal protein S20 [K02968]
- rpsC (IAI58_04795): small subunit ribosomal protein S3 [K02982]
- rpsD (IAI58_15225): small subunit ribosomal protein S4 [K02986]
- rpsE (IAI58_04850): small subunit ribosomal protein S5 [K02988]
- rpsF (IAI58_06855): small subunit ribosomal protein S6 [K02990]
- rpsG (IAI58_04750): small subunit ribosomal protein S7 [K02992]
- rpsH (IAI58_04835): small subunit ribosomal protein S8 [K02994]
- rpsI (IAI58_13160): small subunit ribosomal protein S9 [K02996]
